Organism: Slackia equolifaciens. Proteins placed by automatic annotation (unreviewed entries).

Member: glucosamine-1-phosphate N-acetyltransferase (EC 2.3.1.157); UDP-N-acetylglucosamine diphosphorylase (EC 2.7.7.23). Genes: glmU (DMP06_10540, A0A3N0ASS1)
  alpha-D-glucosamine 1-phosphate + acetyl-CoA = N-acetyl-alpha-D-glucosamine 1-phosphate + CoA + H(+) [RHEA:13725]
  N-acetyl-alpha-D-glucosamine 1-phosphate + UTP + H(+) = UDP-N-acetyl-alpha-D-glucosamine + diphosphate [RHEA:13509]

Pathway: LPS lipid A biosynthesis (bacterial outer membrane biogenesis) in Slackia equolifaciens.
